One subsystem of EMBL GEMs Arthrobacter nitrophenolicus SJCon, a genome-scale metabolic model of Arthrobacter nitrophenolicus SJCon: 8 reactions and 8 genes.
The model file names no subsystems; reactions are grouped by the subsystem or pathway that their identifiers have in BiGG, VMH, KEGG or MetaCyc, so a group may be only a fragment of its pathway.

- Isocitrate => Glyoxylate + Succinate in the cytosol. Isocitrate lyase (EC 4.1.3.1), encoded by WP_009358479.1.
- Acetyl-CoA + Glyoxylate + H2O => CoA + H+ + L-Malate in the cytosol. Malate synthase (EC 2.3.3.9), encoded by WP_009358500.1.
- L-Malate + NAD+ => CO2 + NADH + Pyruvate in the cytosol. Malic enzyme (NAD) (EC 1.1.1.39), encoded by WP_009359177.1.
- L-Malate + NADP+ => CO2 + NADPH + Pyruvate in the cytosol. Malic enzyme (NADP) (EC 1.1.1.40), encoded by WP_009358499.1 or WP_009359177.1.
- H2O + Diphosphate => H+ + 2 Phosphate in the cytosol. Inorganic diphosphatase (EC 3.6.1.1), encoded by WP_009358045.1 or WP_009358393.1.
- H2O + Inorganic triphosphate => H+ + Phosphate + Diphosphate in the cytosol. Inorganic triphosphatase (EC 3.6.1.25), encoded by WP_009358045.1.
- CO2 + H2O + Phosphoenolpyruvate => H+ + Oxaloacetate + Phosphate in the cytosol. Phosphoenolpyruvate carboxylase (EC 4.1.1.31), encoded by WP_009358671.1.
- ATP + Oxaloacetate => ADP + CO2 + Phosphoenolpyruvate in the cytosol. Phosphoenolpyruvate carboxykinase (EC 4.1.1.49), encoded by WP_009357321.1.

Subsystem: Anaplerotic Reactions